Organism: Mucilaginibacter yixingensis. Proteins placed by automatic annotation (unreviewed entries).

Sub-pathway: protein N(6)-(lipoyl)lysine from octanoyl-[acyl-carrier-protein]
Step 1 of 2: lipoyl(octanoyl) transferase (EC 2.3.1.181). Genes: lipB (C8P68_102247, A0A2T5JCD5)
  octanoyl-[ACP] + L-lysyl-[protein] = N(6)-octanoyl-L-lysyl-[protein] + holo-[ACP] + H(+) [RHEA:17665]
Step 2 of 2: lipoyl synthase (EC 2.8.1.8). Genes: lipA (C8P68_102413, A0A2T5JCU1)
  [[Fe-S] cluster scaffold protein carrying a second [4Fe-4S](2+) cluster] + N(6)-octanoyl-L-lysyl-[protein] + 2 oxidized [2Fe-2S]-[ferredoxin] + 2 S-adenosyl-L-methionine + 4 H(+) = [[Fe-S] cluster scaffold protein] + N(6)-[(R)-dihydrolipoyl]-L-lysyl-[protein] + 4 Fe(3+) + 2 hydrogen sulfide + 2 5'-deoxyadenosine + 2 L-methionine + 2 reduced [2Fe-2S]-[ferredoxin] [RHEA:16585]

Pathway: protein lipoylation via endogenous pathway (protein modification) in Mucilaginibacter yixingensis.
